Pentose and glucuronate interconversions in Pediococcus acidilactici ERR2221382
Subsystem of AGORA2 Pediococcus acidilactici ERR2221382, a genome-scale metabolic model of Pediococcus acidilactici ERR2221382, version 2.01. It holds 6 reactions and 10 genes.
Reactions are grouped by the subsystem they have in other AGORA2 strains.

reaction | equation | compartment | EC | gene rule | PMID
ABTOXy: L-arabinitol:NADP oxidoreductase | L-arabinitol + NADP+ ⇌ L-arabinose + H+ + NADPH | cytoplasm | 1.1.1.21 | ERR2221382.contigs.RAST.CDS.407 or ERR2221382.contigs.RAST.CDS.1176 or ERR2221382.contigs.RAST.CDS.1880 or ERR2221382.contigs.RAST.CDS.455 or ERR2221382.contigs.RAST.CDS.87 | -
GUI1: glucuronate isomerase (D-glucuronate) | D-glucuronate ⇌ D-Fructuronate | cytoplasm | 5.3.1.12 | ERR2221382.contigs.RAST.CDS.1749 | -
MANAO: Mannonate oxidoreductase | D-Mannonate + NAD+ ⇌ D-Fructuronate + H+ + NADH | cytoplasm | 1.1.1.57 | ERR2221382.contigs.RAST.CDS.1750 | -
GUI2: glucuronate isomerase (D-galacturonate) | D-Galacturonate ⇌ D-Tagaturonate | cytoplasm | 5.3.1.12 | ERR2221382.contigs.RAST.CDS.1749 | -
RMK2: Rhamnulokinase | ATP + L-xylulose ⇌ ADP + H+ + L-Xylulose 1-phosphate | cytoplasm | 2.7.1.5 | ERR2221382.contigs.RAST.CDS.635 | -
XYLI1: xylose isomerase | aldehydo-D-xylose ⇌ D-xylulose | cytoplasm | 5.3.1.5 | ERR2221382.contigs.RAST.CDS.1801 or ERR2221382.contigs.RAST.CDS.395 | -

Genes: ERR2221382.contigs.RAST.CDS.407, ERR2221382.contigs.RAST.CDS.1176, ERR2221382.contigs.RAST.CDS.1880, ERR2221382.contigs.RAST.CDS.455, ERR2221382.contigs.RAST.CDS.87, ERR2221382.contigs.RAST.CDS.1749, ERR2221382.contigs.RAST.CDS.1750, ERR2221382.contigs.RAST.CDS.635, ERR2221382.contigs.RAST.CDS.1801, ERR2221382.contigs.RAST.CDS.395